# External stimuli response > pathogen > pattern-triggered immunity (PTI) network > fungal elicitor response

Organism: Triticum aestivum
Source: MapMan bin assignment (PLAZA 5.0)

External stimuli response > pathogen > pattern-triggered immunity (PTI) network > fungal elicitor response > CERK1-LYK5 chitin receptor complex (5):
LOC123131474, LOC123135257, LOC123152046, LOC123156803, LOC123164992

External stimuli response > pathogen > pattern-triggered immunity (PTI) network > fungal elicitor response > chitin receptor protein kinase (CEBiP) (6):
LOC123093632, LOC123112993, TraesCS4D03G0757900, TraesCS5A03G0835600, TraesCS5A03G1174200, TraesCS5D03G0798400

External stimuli response > pathogen > pattern-triggered immunity (PTI) network > fungal elicitor response > protein kinase (PBL27/RLCK185) (15):
LOC100037550, LOC123043494, LOC123043787, LOC123045324, LOC123051361, LOC123051630, LOC123061011, LOC123069584, LOC123072286, LOC123078069, LOC123181808, LOC123187308, LOC123187574, TraesCS1B03G0698700, TraesCS2A03G0713500

Identifier: 26.9.1.2
Parent bin: External stimuli response > pathogen > pattern-triggered immunity (PTI) network
Child terms with annotated genes: External stimuli response > pathogen > pattern-triggered immunity (PTI) network > fungal elicitor response > CERK1-LYK5 chitin receptor complex (5); External stimuli response > pathogen > pattern-triggered immunity (PTI) network > fungal elicitor response > chitin receptor protein kinase (CEBiP) (6); External stimuli response > pathogen > pattern-triggered immunity (PTI) network > fungal elicitor response > protein kinase (PBL27/RLCK185) (15)
